Regulon: LOC101493676 targets
Species: Cicer arietinum
Database: PlantRegMap
Product: calmodulin-binding transcription activator 5-like
Method: promoter motif matches that lie in conserved elements or pass the FunTFBS conservation filter

Targets with a functional binding site (FunTFBS) (74):
LOC101488264, LOC101489484, LOC101490016, LOC101490564, LOC101490768, LOC101491253, LOC101491478, LOC101491893, LOC101492009, LOC101492033, LOC101493676, LOC101493799, LOC101493851, LOC101494063, LOC101494085, LOC101494167, LOC101494271, LOC101494396, LOC101494666, LOC101494894, LOC101495575, LOC101495711, LOC101495842, LOC101496136, LOC101496665,
LOC101496669, LOC101496714, LOC101496973, LOC101497010, LOC101497663, LOC101497952, LOC101499882, LOC101500302, LOC101500325, LOC101500668, LOC101501102, LOC101502683, LOC101503036, LOC101503386, LOC101503745, LOC101504270, LOC101504530, LOC101504739, LOC101505137, LOC101505186, LOC101505599, LOC101505929, LOC101506183, LOC101506718, LOC101507179,
LOC101507508, LOC101507557, LOC101508861, LOC101509337, LOC101509359, LOC101509476, LOC101509735, LOC101510157, LOC101510209, LOC101510383, LOC101511480, LOC101511550, LOC101511749, LOC101512401, LOC101512782, LOC101513365, LOC101513633, LOC101514884, LOC101515204, LOC101515285, LOC101515709, LOC105851269, LOC105852177, TRNAH-GUG

Targets with a motif in a conserved element (308):
LOC101488329, LOC101488350, LOC101488363, LOC101488547, LOC101488767, LOC101488791, LOC101488854, LOC101488927, LOC101489217, LOC101489257, LOC101489265, LOC101489303, LOC101489310, LOC101489326, LOC101489348, LOC101489542, LOC101489577, LOC101489582, LOC101489612, LOC101489635, LOC101489653, LOC101489759, LOC101489863, LOC101489877, LOC101489891,
LOC101490075, LOC101490237, LOC101490724, LOC101490754, LOC101490756, LOC101490860, LOC101490901, LOC101491138, LOC101491164, LOC101491352, LOC101491379, LOC101491383, LOC101491452, LOC101491685, LOC101491872, LOC101492020, LOC101492194, LOC101492212, LOC101492342, LOC101492346, LOC101492444, LOC101492453, LOC101492499, LOC101492610, LOC101492664,
LOC101492843, LOC101492947, LOC101493056, LOC101493080, LOC101493105, LOC101493207, LOC101493468, LOC101493476, LOC101493555, LOC101493611, LOC101493631, LOC101493659, LOC101493956, LOC101493972, LOC101494101, LOC101494148, LOC101494456, LOC101494578, LOC101494794, LOC101494798, LOC101494811, LOC101494835, LOC101494957, LOC101495014, LOC101495248,
LOC101495339, LOC101495370, LOC101495442, LOC101495535, LOC101495614, LOC101495673, LOC101495840, LOC101495932, LOC101496118, LOC101496235, LOC101496300, LOC101496360, LOC101496365, LOC101496492, LOC101496563, LOC101496754, LOC101496821, LOC101496934, LOC101497210, LOC101497214, LOC101497345, LOC101497409, LOC101497422, LOC101497514, LOC101497669,
LOC101497764, LOC101497789, LOC101497888, LOC101497967, LOC101498265, LOC101498299, LOC101498435, LOC101498472, LOC101498507, LOC101498512, LOC101498517, LOC101498558, LOC101498627, LOC101498633, LOC101498720, LOC101498921, LOC101498971, LOC101499228, LOC101499395, LOC101499627, LOC101499686, LOC101499771, LOC101499806, LOC101500014, LOC101500127,
LOC101500192, LOC101500268, LOC101500373, LOC101500375, LOC101500442, LOC101500535, LOC101500619, LOC101500734, LOC101500913, LOC101500954, LOC101501056, LOC101501250, LOC101501290, LOC101501600, LOC101501714, LOC101501920, LOC101502469, LOC101502473, LOC101502514, LOC101502682, LOC101502686, LOC101502713, LOC101502779, LOC101503031, LOC101503037,
LOC101503102, LOC101503152, LOC101503192, LOC101503317, LOC101503333, LOC101503361, LOC101503415, LOC101503710, LOC101503751, LOC101503806, LOC101503965, LOC101503975, LOC101503987, LOC101503999, LOC101504016, LOC101504196, LOC101504361, LOC101504430, LOC101504455, LOC101504461, LOC101504565, LOC101504568, LOC101504716, LOC101504775, LOC101504973,
LOC101505015, LOC101505082, LOC101505149, LOC101505157, LOC101505290, LOC101505294, LOC101505714, LOC101505769, LOC101505842, LOC101506059, LOC101506198, LOC101506401, LOC101506433, LOC101506445, LOC101506502, LOC101506833, LOC101506997, LOC101507029, LOC101507149, LOC101507387, LOC101507487, LOC101507496, LOC101507580, LOC101507616, LOC101507697,
LOC101507715, LOC101507720, LOC101507787, LOC101507884, LOC101507896, LOC101508155, LOC101508393, LOC101508440, LOC101508448, LOC101508470, LOC101508473, LOC101508530, LOC101508550, LOC101508578, LOC101508610, LOC101508720, LOC101508774, LOC101508791, LOC101508823, LOC101508866, LOC101508883, LOC101508904, LOC101509020, LOC101509107, LOC101509161,
LOC101509226, LOC101509414, LOC101509580, LOC101509615, LOC101509671, LOC101509752, LOC101510085, LOC101510148, LOC101510598, LOC101510602, LOC101510649, LOC101510721, LOC101510742, LOC101510814, LOC101510956, LOC101511084, LOC101511128, LOC101511160, LOC101511209, LOC101511226, LOC101511352, LOC101511438, LOC101511472, LOC101511482, LOC101511661,
LOC101511679, LOC101511767, LOC101511781, LOC101511869, LOC101511871, LOC101512054, LOC101512086, LOC101512380, LOC101512395, LOC101512464, LOC101512465, LOC101512478, LOC101512639, LOC101512670, LOC101512719, LOC101512809, LOC101512871, LOC101512899, LOC101513189, LOC101513322, LOC101513593, LOC101513817, LOC101514039, LOC101514207, LOC101514213,
LOC101514911, LOC101515165, LOC101515232, LOC101515435, LOC101515454, LOC101515469, LOC101515544, LOC101515584, LOC101515766, LOC105851047, LOC105851371, LOC105852193, LOC105852294, LOC105852839, LOC105853049, LOC105853117, rps7, TRNAC-GCA, TRNAD-GUC, TRNAE-CUC, TRNAE-UUC, TRNAF-GAA, TRNAG-CCC, TRNAG-GCC, TRNAI-UAU,
TRNAK-UUU, TRNAL-AAG, TRNAM-CAU, TRNAR-CCG, TRNAS-GCU, TRNAV-CAC, TRNAW-CCA, trnC-GCA
